Organism: Glycine max
Source: MapMan bin assignment (MapMan store resource 533)

Genes assigned to this bin (4):
LOC100782902 LOC100792174 LOC100806786 LOC100819132

MapMan bin: Protein biosynthesis > ribosome biogenesis > large ribosomal subunit (LSU) > LSU proteome > component uL3
Identifier: 17.1.2.1.3
Parent bin: Protein biosynthesis > ribosome biogenesis > large ribosomal subunit (LSU) > LSU proteome
